Cholesterol metabolism in Anaeroplasma bactoclasticum ATCC 27112
Subsystem of AGORA2 Anaeroplasma bactoclasticum ATCC 27112, a genome-scale metabolic model of Anaeroplasma bactoclasticum ATCC 27112, version 2.01. It holds 4 reactions and 1 gene.

1. (S)-2,3-epoxysqualene synthase (SSQEPXS), EC 5.4.99.7
   lanosterol => (S)-2,3-epoxysqualene  (cytosol)
   MetaNetX MNXR3256

2. Squalene epoxidase, endoplasmic reticular (nad[c]), reversed (SQLErev), EC 1.14.13.132
   (S)-2,3-epoxysqualene + H2O + NAD+ => H+ + NADH + O2 + squalene  (cytosol)
   MetaNetX MNXR81083

3. Farnesyl diphosphate synthase (FRDPS), EC 2.5.1.21
   NADP+ + 2 Diphosphate + squalene => 2 Farnesyl diphosphate + H+ + NADPH  (cytosol)
   MetaNetX MNXR55919

4. Farnesyltranstransferase (Trans, Trans, Cis-Geranylgeranyl Diphosphate-Generating) (FT), EC 2.5.1.-
   Farnesyl diphosphate + Isopentenyl diphosphate => Diphosphate + trans,trans,cis-Geranylgeranyl diphosphate  (cytosol)
   Genes: Anaeroplasma_bactoclasticum_ATCC_27112__.RAST.CDS.804
   MetaNetX MNXR99666